Organism: Gordonia humi. Proteins placed by automatic annotation (unreviewed entries).

Sub-pathway: chorismate from D-erythrose 4-phosphate and phosphoenolpyruvate
Step 1 of 7: 3-deoxy-7-phosphoheptulonate synthase (EC 2.5.1.54). Genes: BKA16_002068 (A0A840F0J9), BKA16_003465 (A0A840F351)
  D-erythrose 4-phosphate + phosphoenolpyruvate + H2O = 7-phospho-2-dehydro-3-deoxy-D-arabino-heptonate + phosphate [RHEA:14717]
Step 2 of 7: 3-dehydroquinate synthase (EC 4.2.3.4). Genes: aroB (BKA16_003044, A0A840EXW8)
  7-phospho-2-dehydro-3-deoxy-D-arabino-heptonate = 3-dehydroquinate + phosphate [RHEA:21968]
Step 3 of 7: 3-dehydroquinate dehydratase (EC 4.2.1.10). Genes: BKA16_002158 (A0A840F0V6), aroQ (BKA16_000962, A0A840F259)
  3-dehydroquinate = 3-dehydroshikimate + H2O [RHEA:21096]
Step 4 of 7: shikimate dehydrogenase (NADP(+)) (EC 1.1.1.25). Genes: BKA16_003049 (A0A840FAF9)
  shikimate + NADP(+) = 3-dehydroshikimate + NADPH + H(+) [RHEA:17737]
Step 5 of 7: shikimate kinase (EC 2.7.1.71). Genes: aroK (BKA16_003045, A0A840F205)
  shikimate + ATP = 3-phosphoshikimate + ADP + H(+) [RHEA:13121]
Step 6 of 7: 3-phosphoshikimate 1-carboxyvinyltransferase (EC 2.5.1.19). Genes: aroA (BKA16_004173, A0A840F181)
  3-phosphoshikimate + phosphoenolpyruvate = 5-O-(1-carboxyvinyl)-3-phosphoshikimate + phosphate [RHEA:21256]
Step 7 of 7: chorismate synthase (EC 4.2.3.5). Genes: aroC (BKA16_003046, A0A840F1J9)
  5-O-(1-carboxyvinyl)-3-phosphoshikimate = chorismate + phosphate [RHEA:21020]

Pathway: chorismate biosynthesis (metabolic intermediate biosynthesis) in Gordonia humi.
